One subsystem of EMBL GEMs Oerskovia turbata NRRL B 8019, a genome-scale metabolic model of Oerskovia turbata NRRL B 8019: 9 reactions and 1 gene.
The model file names no subsystems; reactions are grouped by the subsystem or pathway that their identifiers have in BiGG, VMH, KEGG or MetaCyc, so a group may be only a fragment of its pathway.

- 3,4-Dihydroxybenzoate [extracellular space] <=> 3,4-Dihydroxybenzoate [periplasm]. 3,4DHBZt2, no gene assigned.
- Arsenate [extracellular space] <=> Arsenate [periplasm]. Arsenate transporter (extracellular to periplasm), no gene assigned.
- Dodecanoate (n-C12:0) [extracellular space] => Dodecanoate (n-C12:0) [periplasm]. Fatty acid (dodecanoate) transport via facilitated irreversible diffusion (extracellular to periplasm), no gene assigned.
- 4-Hydroxyphenylacetate [extracellular space] <=> 4-Hydroxyphenylacetate [periplasm]. 4-hydroxyphenylacetate transport via diffusion (extracellular to periplasm), encoded by WP_051703248.1.
- Octadecanoate (n-C18:0) [extracellular space] => Octadecanoate (n-C18:0) [periplasm]. Octadecanoate transport via facilitated irreversible diffusion (extracellular to periplasm), no gene assigned.
- Octadecenoate (n-C18:1) [extracellular space] => Octadecenoate (n-C18:1) [periplasm]. Octadecenoate (n-C18:1) transport via facilitated irreversible diffusion (extracellular to periplasm), no gene assigned.
- Protoheme [periplasm] => Protoheme [extracellular space]. Protoheme transport irreversible out via diffusion (periplasm to extracellular), no gene assigned.
- Tetradecenoate (n-C14:1) [extracellular space] => Tetradecenoate (n-C14:1) [periplasm]. Tetradecenoate transport via facilitated irreversible diffusion (extracellular to periplasm), no gene assigned.
- Uridine [extracellular space] <=> Uridine [periplasm]. Uridine transport via diffusion (extracellular to periplasm), no gene assigned.

Subsystem: Transport, Outer Membrane